Tricarboxylic acid cycle in Acinetobacter gerneri DSM 14967 = CIP 107464 = MTCC 9824

Class: Carbohydrate metabolism. Proteins placed by automatic annotation (unreviewed entries).

Sub-pathway: (S)-malate from fumarate
Step 1 of 1: fumarate hydratase (EC 4.2.1.2). Genes: fumC (F960_02819, N8Y8M5)
  (S)-malate = fumarate + H2O [RHEA:12460]

Sub-pathway: isocitrate from oxaloacetate
Step 1 of 2: citrate synthase (unknown stereospecificity) (EC 2.3.3.16); citrate (Si)-synthase (EC 2.3.3.1). Genes: F960_02180 (N8ZJ58)
  oxaloacetate + acetyl-CoA + H2O = citrate + CoA + H(+) [RHEA:16845]
Step 1 of 2: citrate synthase (unknown stereospecificity) (EC 2.3.3.16); citrate (Si)-synthase (EC 2.3.3.1); 2-methylcitrate synthase (EC 2.3.3.5). Genes: F960_03206 (N8ZG18)
  oxaloacetate + acetyl-CoA + H2O = citrate + CoA + H(+) [RHEA:16845]
  propanoyl-CoA + oxaloacetate + H2O = (2S,3S)-2-methylcitrate + CoA + H(+) [RHEA:23780]
Step 2 of 2: aconitate hydratase (EC 4.2.1.3). Genes: F960_00466 (N8ZTU6)
  citrate = D-threo-isocitrate [RHEA:10336]
Step 2 of 2: aconitate hydratase (EC 4.2.1.3); 2-methylisocitrate dehydratase (EC 4.2.1.99). Genes: F960_01543 (N8ZRV6)
  citrate = D-threo-isocitrate [RHEA:10336]
  (2S,3R)-3-hydroxybutane-1,2,3-tricarboxylate = 2-methyl-cis-aconitate + H2O [RHEA:17941]

Sub-pathway: succinate from succinyl-CoA (ligase route)
Step 1 of 1: succinate--CoA ligase (ADP-forming) (EC 6.2.1.5); succinate--CoA ligase (GDP-forming) (EC 6.2.1.4). Genes: sucC (F960_02188, N8YAI4), sucD (F960_02189, N8ZPW8)
  succinate + ATP + CoA = succinyl-CoA + ADP + phosphate [RHEA:17661]
  GTP + succinate + CoA = succinyl-CoA + GDP + phosphate [RHEA:22120]

Not placed at a step:
Other members. Genes: F960_02182 (N8YAX4)
